Pathway: Cysteine and methionine metabolism - Calditerrivibrio nitroreducens
KEGG pathway cni00270
Organism: Calditerrivibrio nitroreducens (Prokaryotes > Bacteria > Deferribacterota > Calditerrivibrio)
Genes are placed on KEGG's reference pathway by orthology. The organism may not use every step.
Class: Metabolism > Amino acid metabolism

Cysteine and methionine are sulfur-containing amino acids. Cysteine is synthesized from serine through different pathways in different organism groups. In bacteria and plants, cysteine is converted from serine (via acetylserine) by transfer of hydrogen sulfide. In animals, methionine-derived homocysteine is used as sulfur source and its condensation product with serine (cystathionine) is converted to cysteine. Cysteine is metabolized to pyruvate in multiple routes. Methionine is an essential amino acid, which animals cannot synthesize. In bacteria and plants, methionine is synthesized from aspartate. S-Adenosylmethionine (SAM), synthesized from methionine and ATP, is a methyl group donor in many important transfer reactions including DNA methylation for regulation of gene expression. SAM may also be used to regenerate methionine in the methionine salvage pathway.

## Cysteine biosynthesis, serine => cysteine (module M00021, complete in this genome)
1) L-Serine <=> O-Acetyl-L-serine. L-Serine + Acetyl-CoA <=> O-Acetyl-L-serine + CoA (R00586, EC 2.3.1.30). Catalysed by serine O-acetyltransferase: Calni_0617.
2) O-Acetyl-L-serine + Hydrogen sulfide => L-Cysteine. O-Acetyl-L-serine + Hydrogen sulfide <=> L-Cysteine + Acetate (R00897, EC 2.5.1.47). Catalysed by cysteine synthase: Calni_0436.

## Methionine biosynthesis, aspartate => homoserine => methionine (module M00017, partly present)
1) L-Aspartate => 4-Phospho-L-aspartate. ATP + L-Aspartate <=> ADP + 4-Phospho-L-aspartate (R00480, EC 2.7.2.4). Catalysed by aspartate kinase: Calni_0869.
2) 4-Phospho-L-aspartate => L-Aspartate 4-semialdehyde. L-Aspartate 4-semialdehyde + Orthophosphate + NADP+ <=> 4-Phospho-L-aspartate + NADPH + H+ (R02291, EC 1.2.1.11). Catalysed by aspartate-semialdehyde dehydrogenase: Calni_0996.
3) L-Aspartate 4-semialdehyde <=> L-Homoserine. L-Homoserine + NAD+ <=> L-Aspartate 4-semialdehyde + NADH + H+ (R01773, EC 1.1.1.3). Catalysed by homoserine dehydrogenase: Calni_0867. Alternatively: L-Homoserine + NADP+ <=> L-Aspartate 4-semialdehyde + NADPH + H+ (R01775, EC 1.1.1.3). Catalysed by homoserine dehydrogenase: Calni_0867.
4) L-Homoserine <=> O-Succinyl-L-homoserine. Succinyl-CoA + L-Homoserine <=> CoA + O-Succinyl-L-homoserine (R01777, EC 2.3.1.46). Catalysed by homoserine O-acetyltransferase/O-succinyltransferase: Calni_1398.
5) O-Succinyl-L-homoserine => L-Cystathionine. Reaction R03260. No gene is listed for this step.
6) From the product of step 3: L-Homoserine => O-Phospho-L-homoserine. Reaction R01771. No gene is listed for this step.
7) O-Phospho-L-homoserine => L-Cystathionine. Reaction R13363. No gene is listed for this step.
8) L-Cystathionine => L-Homocysteine. Reaction R01286. No gene is listed for this step.
9) L-Homocysteine => L-Methionine. 5-Methyltetrahydrofolate + L-Homocysteine <=> Tetrahydrofolate + L-Methionine (R00946, EC 2.1.1.13). Catalysed by 5-methyltetrahydrofolate--homocysteine methyltransferase: Calni_0247.

## Methionine degradation (module M00035, partly present)
1) L-Methionine => S-Adenosyl-L-methionine. Orthophosphate + Diphosphate + S-Adenosyl-L-methionine <=> ATP + L-Methionine + H2O (R00177, EC 2.5.1.6). Catalysed by S-adenosylmethionine synthetase: Calni_0876.
2) S-Adenosyl-L-methionine => S-Adenosyl-L-homocysteine. Reaction R04858. No gene is listed for this step.
3) S-Adenosyl-L-homocysteine => L-Homocysteine. S-Adenosyl-L-homocysteine + H2O <=> Adenosine + L-Homocysteine (R00192, EC 3.13.2.1). Catalysed by adenosylhomocysteinase: Calni_0569.
4) L-Serine + L-Homocysteine => L-Cystathionine. Reaction R01290. No gene is listed for this step.

## Further reactions
* 5'-Methylthioadenosine => S-Methyl-5-thio-D-ribose 1-phosphate. 5'-Methylthioadenosine + Orthophosphate <=> Adenine + S-Methyl-5-thio-D-ribose 1-phosphate (R01402, EC 2.4.2.28). Catalysed by purine-nucleoside/S-methyl-5'-thioadenosine phosphorylase / adenosine deaminase: Calni_1099.
* S-Methyl-5-thio-D-ribose 1-phosphate <=> S-Methyl-5-thio-D-ribulose 1-phosphate (R04420, EC 5.3.1.23). Catalysed by methylthioribose-1-phosphate isomerase: Calni_1934.
* Methanethiol => L-Methionine. O-Acetyl-L-homoserine + Methanethiol <=> L-Methionine + Acetate (R00651, EC 2.5.1.49). Catalysed by O-acetylhomoserine (thiol)-lyase: Calni_0437.
* 5'-Methylthioadenosine => 5'-S-Methyl-5'-thioinosine. 5'-Methylthioadenosine + H2O <=> 5'-S-Methyl-5'-thioinosine + Ammonia (R09660, EC 3.5.4.31). Catalysed by 5-methylthioadenosine/S-adenosylhomocysteine deaminase: Calni_0782.
* 5'-S-Methyl-5'-thioinosine => S-Methyl-5-thio-D-ribose 1-phosphate. 5'-S-Methyl-5'-thioinosine + Orthophosphate <=> Hypoxanthine + S-Methyl-5-thio-D-ribose 1-phosphate (R09668, EC 2.4.2.44). Catalysed by 5'-methylthioinosine phosphorylase: Calni_0130.
* S-Inosyl-L-homocysteine => S-Adenosyl-L-homocysteine. S-Adenosyl-L-homocysteine + H2O <=> S-Inosyl-L-homocysteine + Ammonia (R00193, EC 3.5.4.28). Catalysed by 5-methylthioadenosine/S-adenosylhomocysteine deaminase: Calni_0782.
* L-Homoserine => O-Acetyl-L-homoserine. Acetyl-CoA + L-Homoserine <=> CoA + O-Acetyl-L-homoserine (R01776, EC 2.3.1.31). Catalysed by homoserine O-acetyltransferase/O-succinyltransferase: Calni_1398.
* O-Acetyl-L-homoserine => L-Homocysteine. O-Acetyl-L-homoserine + Hydrogen sulfide <=> L-Homocysteine + Acetate (R01287, EC 2.5.1.49). Catalysed by O-acetylhomoserine (thiol)-lyase: Calni_0437.
* O-Acetyl-L-homoserine => L-Homocysteine. O-Acetyl-L-homoserine + Thiosulfate + Thioredoxin + H+ <=> L-Homocysteine + Sulfite + Thioredoxin disulfide + Acetate (R02026). Catalysed by O-acetylhomoserine (thiol)-lyase: Calni_0437.
* 2-Oxobutanoate <=> (S)-2-Aminobutanoate. (S)-2-Aminobutanoate + 2-Oxoglutarate <=> 2-Oxobutanoate + L-Glutamate (R10991, EC 2.6.1.42). Catalysed by branched-chain amino acid aminotransferase: Calni_0961.
* 3-Phosphonooxypyruvate <=> 3-Phospho-D-glycerate. 3-Phospho-D-glycerate + NAD+ <=> 3-Phosphonooxypyruvate + NADH + H+ (R01513, EC 1.1.1.95). Catalysed by D-3-phosphoglycerate dehydrogenase / 2-oxoglutarate reductase: Calni_1129.
* O-Phospho-L-serine => L-Cysteine. O-Phospho-L-serine + Hydrogen sulfide <=> L-Cysteine + Orthophosphate (R07274, EC 2.5.1.47). Catalysed by cysteine synthase: Calni_0436.
* (2R)-3-Sulfolactate <=> 3-Sulfopyruvate. (2R)-3-Sulfolactate + NAD+ <=> 3-Sulfopyruvate + NADH + H+ (R07136, EC 1.1.1.37). Catalysed by malate dehydrogenase: Calni_0463.

## Modules complete in this genome
* Cysteine biosynthesis, serine => cysteine (M00021)
